A KEGG organism pathway
Organism: Streptomyces explomaris (Prokaryotes > Bacteria > Actinomycetota > Streptomyces)
Derived from the reference map by orthology, which does not show that the pathway is active here.
Only part of this genome's gene assignments is listed here.

## Reactions
  4-Methyl-2-oxopentanoate + Thiamin diphosphate => 3-Methyl-1-hydroxybutyl-ThPP. 4-Methyl-2-oxopentanoate + Thiamin diphosphate <=> 3-Methyl-1-hydroxybutyl-ThPP + CO2 (R07601, EC 1.2.4.4). Catalysed by 2-oxoisovalerate dehydrogenase E1 component subunit alpha: pdhA (SLV14_004088), pdhA (SLV14_004101).
  3-Methyl-1-hydroxybutyl-ThPP + Enzyme N6-(lipoyl)lysine <=> [Dihydrolipoyllysine-residue (2-methylpropanoyl)transferase] S-(3-methylbutanoyl)dihydrolipoyllysine + Thiamin diphosphate (R07602, EC 1.2.4.4). Catalysed by 2-oxoisovalerate dehydrogenase E1 component subunit alpha: pdhA.
  3-Methylbutanoyl-CoA => 3-Methylcrotonyl-CoA. 3-Methylbutanoyl-CoA + FAD <=> 3-Methylcrotonyl-CoA + FADH2 (R04095, EC 1.3.8.7). Catalysed by acyl-CoA dehydrogenase: SLV14_000889.
  (S)-Methylmalonyl-CoA <=> (R)-Methylmalonyl-CoA. (R)-Methylmalonyl-CoA <=> (S)-Methylmalonyl-CoA (R02765, EC 5.1.99.1). Catalysed by methylmalonyl-CoA/ethylmalonyl-CoA epimerase: mce (SLV14_002447).
  3-Methyl-2-oxobutanoic acid + Thiamin diphosphate => 2-Methyl-1-hydroxypropyl-ThPP. 3-Methyl-2-oxobutanoic acid + Thiamin diphosphate <=> 2-Methyl-1-hydroxypropyl-ThPP + CO2 (R07599, EC 1.2.4.4). Catalysed by 2-oxoisovalerate dehydrogenase E1 component subunit alpha: pdhA.
  2-Methyl-1-hydroxypropyl-ThPP + Enzyme N6-(lipoyl)lysine <=> [Dihydrolipoyllysine-residue (2-methylpropanoyl)transferase] S-(2-methylpropanoyl)dihydrolipoyllysine + Thiamin diphosphate (R07600, EC 1.2.4.4). Catalysed by 2-oxoisovalerate dehydrogenase E1 component subunit alpha: pdhA.
  (S)-3-Methyl-2-oxopentanoic acid + Thiamin diphosphate => 2-Methyl-1-hydroxybutyl-ThPP. (S)-3-Methyl-2-oxopentanoic acid + Thiamin diphosphate <=> 2-Methyl-1-hydroxybutyl-ThPP + CO2 (R07603, EC 1.2.4.4). Catalysed by 2-oxoisovalerate dehydrogenase E1 component subunit alpha: pdhA.
  Enzyme N6-(lipoyl)lysine + 2-Methyl-1-hydroxybutyl-ThPP => [Dihydrolipoyllysine-residue (2-methylpropanoyl)transferase] S-(2-methylbutanoyl)dihydrolipoyllysine + Thiamin diphosphate. 2-Methyl-1-hydroxybutyl-ThPP + Enzyme N6-(lipoyl)lysine <=> [Dihydrolipoyllysine-residue (2-methylpropanoyl)transferase] S-(2-methylbutanoyl)dihydrolipoyllysine + Thiamin diphosphate (R07604, EC 1.2.4.4). Catalysed by 2-oxoisovalerate dehydrogenase E1 component subunit alpha: pdhA.
  (S)-2-Methylbutanoyl-CoA => 2-Methylbut-2-enoyl-CoA. (S)-2-Methylbutanoyl-CoA + Acceptor <=> 2-Methylbut-2-enoyl-CoA + Reduced acceptor (R03172, EC 1.3.8.7). Catalysed by acyl-CoA dehydrogenase: SLV14_000889.
  2-Methylbut-2-enoyl-CoA => (2S,3S)-3-Hydroxy-2-methylbutanoyl-CoA. (2S,3S)-3-Hydroxy-2-methylbutanoyl-CoA <=> 2-Methylbut-2-enoyl-CoA + H2O (R04204, EC 4.2.1.17). Catalysed by 3-hydroxyacyl-CoA dehydrogenase / enoyl-CoA hydratase / 3-hydroxybutyryl-CoA epimerase: SLV14_001287.
  (2S,3S)-3-Hydroxy-2-methylbutanoyl-CoA <=> 2-Methylacetoacetyl-CoA. (2S,3S)-3-Hydroxy-2-methylbutanoyl-CoA + NAD+ <=> 2-Methylacetoacetyl-CoA + NADH + H+ (R04203, EC 1.1.1.35). Catalysed by 3-hydroxyacyl-CoA dehydrogenase / enoyl-CoA hydratase / 3-hydroxybutyryl-CoA epimerase: SLV14_001287.
  2-Methylacetoacetyl-CoA => Propanoyl-CoA + Acetyl-CoA. Propanoyl-CoA + Acetyl-CoA <=> CoA + 2-Methylacetoacetyl-CoA (R00927, EC 2.3.1.16). Catalysed by acetyl-CoA acyltransferase: SLV14_005612.
  Acetyl-CoA <=> Acetoacetyl-CoA. 2 Acetyl-CoA <=> CoA + Acetoacetyl-CoA (R00238, EC 2.3.1.16). Catalysed by acetyl-CoA acyltransferase: SLV14_005612.
  2-Methylpropanoyl-CoA => 2-Methylprop-2-enoyl-CoA. 2-Methylpropanoyl-CoA + Acceptor <=> 2-Methylprop-2-enoyl-CoA + Reduced acceptor (R02661, EC 1.3.8.7). Catalysed by acyl-CoA dehydrogenase: SLV14_000889.
  2-Methylprop-2-enoyl-CoA => (S)-3-Hydroxyisobutyryl-CoA. 2-Methylprop-2-enoyl-CoA + H2O <=> (S)-3-Hydroxyisobutyryl-CoA (R04224, EC 4.2.1.17). Catalysed by 3-hydroxyacyl-CoA dehydrogenase / enoyl-CoA hydratase / 3-hydroxybutyryl-CoA epimerase: SLV14_001287.
  3-Methylcrotonyl-CoA <=> 3-Hydroxyisovaleryl-CoA. 3-Hydroxyisovaleryl-CoA <=> 3-Methylcrotonyl-CoA + H2O (R04137, EC 4.2.1.17). Catalysed by 3-hydroxyacyl-CoA dehydrogenase / enoyl-CoA hydratase / 3-hydroxybutyryl-CoA epimerase: SLV14_001287.
  L-3-Aminoisobutanoate <=> (S)-Methylmalonate semialdehyde. L-3-Aminoisobutanoate + 2-Oxoglutarate <=> (S)-Methylmalonate semialdehyde + L-Glutamate (R04188, EC 2.6.1.22). Catalysed by 4-aminobutyrate aminotransferase / (S)-3-amino-2-methylpropionate transaminase / 5-aminovalerate transaminase: gabT (SLV14_002185).

This pathway is Valine, leucine and isoleucine degradation - Streptomyces explomaris.
KEGG pathway sexp00280
Class: Metabolism > Amino acid metabolism
